Prostaglandin biosynthesis in Meleagris gallopavo

Class: Lipid metabolism. Proteins placed by automatic annotation (unreviewed entries).

Member: prostaglandin-E synthase (EC 5.3.99.3). Genes: PTGES2 (G1MY51)
  prostaglandin H2 = prostaglandin E2 [RHEA:12893]
  prostaglandin H2 = (12S)-hydroxy-(5Z,8E,10E)-heptadecatrienoate + malonaldehyde [RHEA:48644]
Member. Genes: PTGS2 (G1MRC2), PTGS1 (A0A803YDH8)
  (9Z,12Z)-octadecadienoate + AH2 + O2 = (13S)-hydroxy-(9Z,11E)-octadecadienoate + A + H2O [RHEA:75451]
  (9Z,12Z)-octadecadienoate + AH2 + O2 = (13R)-hydroxy-(9Z,11E)-octadecadienoate + A + H2O [RHEA:75455]
  (9Z,12Z)-octadecadienoate + AH2 + O2 = (9S)-hydroxy-(10E,12Z)-octadecadienoate + A + H2O [RHEA:75459]
  (9Z,12Z)-octadecadienoate + AH2 + O2 = (9R)-hydroxy-(10E,12Z)-octadecadienoate + A + H2O [RHEA:75447]
Member. Genes: PTGS1 (G1N7E3)
  (9Z,12Z)-octadecadienoate + AH2 + O2 = (9S)-hydroxy-(10E,12Z)-octadecadienoate + A + H2O [RHEA:75459]
  (9Z,12Z)-octadecadienoate + AH2 + O2 = (9R)-hydroxy-(10E,12Z)-octadecadienoate + A + H2O [RHEA:75447]
  (9Z,12Z)-octadecadienoate + AH2 + O2 = (13S)-hydroxy-(9Z,11E)-octadecadienoate + A + H2O [RHEA:75451]
  (9Z,12Z)-octadecadienoate + AH2 + O2 = (13R)-hydroxy-(9Z,11E)-octadecadienoate + A + H2O [RHEA:75455]
